One subsystem of KBase model GCF_000328665.1, a genome-scale metabolic model of Methanomethylovorans hollandica DSM 15978: 9 reactions and 11 genes.
The model file names no subsystems; reactions are grouped by the subsystem or pathway that their identifiers have in BiGG, VMH, KEGG or MetaCyc, so a group may be only a fragment of its pathway.

1. (S)-2-Aceto-2-hydroxybutanoate:NADP+ oxidoreductase (isomerizing), EC 1.1.1.86, 5.4.99.3
   2-Aceto-2-hydroxybutanoate <=> (R)-3-Hydroxy-3-methyl-2-oxopentanoate  (cytosol)
   Genes: ilvC [METHO_RS08580]

2. (R)-2,3-Dihydroxy-3-methylpentanoate:NADP+ oxidoreductase (isomerizing), EC 1.1.1.86
   NADP + 2,3-Dihydroxy-3-methylvalerate <=> NADPH + H+ + (R)-3-Hydroxy-3-methyl-2-oxopentanoate  (cytosol)
   Genes: ilvC [METHO_RS08580]

3. L-Valine:pyruvate aminotransferase, EC 2.6.1.66
   Pyruvate + L-Valine <=> L-Alanine + 3-Methyl-2-oxobutanoate  (cytosol)
   Genes: METHO_RS03720

4. acetyl-CoA:3-methyl-2-oxobutanoate C-acetyltransferase (thioester-hydrolysing, carboxymethyl-forming), EC 2.3.3.13, 4.1.3.12
   H2O + Acetyl-CoA + 3-Methyl-2-oxobutanoate => CoA + H+ + 2-Isopropylmalate  (cytosol)
   Genes: METHO_RS11535 and METHO_RS09275

5. 2-Isopropylmalate hydro-lyase, EC 4.2.1.33
   2-Isopropylmalate <=> H2O + 2-Isopropylmaleate  (cytosol)
   Genes: METHO_RS00665 or (METHO_RS03360 and METHO_RS00970) or (METHO_RS00665 and METHO_RS03360 and METHO_RS00970)

6. 3-Isopropylmalate hydro-lyase, EC 4.2.1.33
   3-Isopropylmalate <=> H2O + 2-Isopropylmaleate  (cytosol)
   Genes: METHO_RS00665 or (METHO_RS03360 and METHO_RS00970) or (METHO_RS00665 and METHO_RS03360 and METHO_RS00970)

7. 3-Isopropylmalate:NAD+ oxidoreductase, EC 1.1.1.85
   NAD + 3-Isopropylmalate <=> NADH + H+ + 2-isopropyl-3-oxosuccinate  (cytosol)
   Genes: METHO_RS00660 and METHO_RS09280 and METHO_RS03185

8. (R)-2,3-Dihydroxy-3-methylpentanoate hydro-lyase, EC 4.2.1.9
   2,3-Dihydroxy-3-methylvalerate => H2O + 3MOP  (cytosol)
   Genes: ilvD [METHO_RS03235]

9. (R)-2,3-Dihydroxy-3-methylbutanoate:NADP+ oxidoreductase (isomerizing), EC 1.1.1.86
   NADP + 2,3-Dihydroxy-isovalerate <=> NADPH + H+ + 2-Oxo-3-hydroxyisovalerate  (cytosol)
   Genes: ilvC [METHO_RS08580]

Genes: METHO_RS11535, METHO_RS09275, ilvC, METHO_RS03720, METHO_RS00665, METHO_RS03360, METHO_RS00970, METHO_RS00660, METHO_RS09280, METHO_RS03185, ilvD

Subsystem: Valine, leucine and isoleucine biosynthesis